Vesicle trafficking > retrograde trafficking > Coat protein I (COPI) coatomer machinery > coat protein recruiting > ARF-GTPase activation > class IV ARF-GAP protein
Cucumis sativus, MapMan bin assignment (MapMan store resource 536)

Identifier: 22.2.1.2.3.4
Parent bin: Vesicle trafficking > retrograde trafficking > Coat protein I (COPI) coatomer machinery > coat protein recruiting > ARF-GTPase activation

Genes assigned to this bin (1):
- csav3_3g039660
